Organism: Slackia faecicanis. Proteins placed by automatic annotation (unreviewed entries).

Sub-pathway: 2-amino-4-hydroxy-6-hydroxymethyl-7,8-dihydropteridine diphosphate from 7,8-dihydroneopterin triphosphate
Step 3 of 4: dihydroneopterin aldolase (EC 4.1.2.25). Genes: folB (DMP07_07135, A0A3N0AF53)
  7,8-dihydroneopterin = 6-hydroxymethyl-7,8-dihydropterin + glycolaldehyde [RHEA:10540]

Sub-pathway: 7,8-dihydrofolate from 2-amino-4-hydroxy-6-hydroxymethyl-7,8-dihydropteridine diphosphate and 4-aminobenzoate
Step 1 of 2: dihydropteroate synthase (EC 2.5.1.15); 2-amino-4-hydroxy-6-hydroxymethyldihydropteridine diphosphokinase (EC 2.7.6.3). Genes: DMP07_06845 (A0A3N0AE96)
  (7,8-dihydropterin-6-yl)methyl diphosphate + 4-aminobenzoate = 7,8-dihydropteroate + diphosphate [RHEA:19949]
  6-hydroxymethyl-7,8-dihydropterin + ATP = (7,8-dihydropterin-6-yl)methyl diphosphate + AMP + H(+) [RHEA:11412]

Pathway: tetrahydrofolate biosynthesis (cofactor biosynthesis) in Slackia faecicanis.
